Target: Atg4b
Organism: Mus musculus (translated from human by orthology)
Evidence: text mining, prediction, high-throughput screens or automatic expansion of pathway diagrams; not curated as such by hand
Identifier: Q8BGE6
Protein name: Cysteine protease ATG4B

Text-mined or predicted regulation:
- Phosphorylation at Ser34 by Atg4b [REACH; PMID 29165041]
- Phosphorylation at Ser383 by Atg4b [REACH; PMID 29232556]